Selenocysteinyl-tRNA(Sec) biosynthesis in Acinetobacter gerneri DSM 14967 = CIP 107464 = MTCC 9824

Class: Aminoacyl-tRNA biosynthesis. Proteins placed by automatic annotation (unreviewed entries).

Sub-pathway: L-seryl-tRNA(Sec) from L-serine and tRNA(Sec)
Step 1 of 1: serine--tRNA ligase (EC 6.1.1.11). Genes: serS (F960_00707, N8YE39)
  tRNA(Sec) + L-serine + ATP = L-seryl-tRNA(Sec) + AMP + diphosphate + H(+) [RHEA:42580]
  tRNA(Ser) + L-serine + ATP = L-seryl-tRNA(Ser) + AMP + diphosphate + H(+) [RHEA:12292]
